Organism: Dioscorea dumetorum
Source: MapMan bin assignment (PLAZA 5.0)

Genes assigned to this bin (1):
- DDU556G1348

MapMan bin: Protein modification > glycosylation > O-linked glycosylation > serine/threonine O-linked glycosylation > O-fucosyltransferase (SPY)
Identifier: 18.1.2.2.1
Parent bin: Protein modification > glycosylation > O-linked glycosylation > serine/threonine O-linked glycosylation
